Pathway: D-Amino acid metabolism - Xanthomonas translucens pv. undulosa
KEGG pathway xtn00470
Organism: Xanthomonas translucens pv. undulosa (Prokaryotes > Bacteria > other Gammaproteobacteria > Xanthomonas)
Derived from the reference map by orthology, which does not show that the pathway is active here.
Class: Metabolism > Metabolism of other amino acids

Hydroxyproline degradation, trans-4-hydroxy-L-proline => 2-oxoglutarate (module M00948, partly present)
(1) Hydroxyproline <=> cis-4-Hydroxy-D-proline (R03296, EC 5.1.1.8). Catalysed by 4-hydroxyproline epimerase: FD63_07125.
(2) cis-4-Hydroxy-D-proline => 1-Pyrroline-4-hydroxy-2-carboxylate. cis-4-Hydroxy-D-proline + Acceptor <=> 1-Pyrroline-4-hydroxy-2-carboxylate + Reduced acceptor (R11428, EC 1.5.99.-). Catalysed by D-hydroxyproline dehydrogenase subunit beta: FD63_07130; D-hydroxyproline dehydrogenase subunit gamma: FD63_07135.
(3) 1-Pyrroline-4-hydroxy-2-carboxylate => 2,5-Dioxopentanoate. 1-Pyrroline-4-hydroxy-2-carboxylate + H2O <=> 2,5-Dioxopentanoate + Ammonia (R02280, EC 3.5.4.22). Catalysed by 1-pyrroline-4-hydroxy-2-carboxylate deaminase: FD63_07145.
(4) 2,5-Dioxopentanoate => 2-Oxoglutarate. 2,5-Dioxopentanoate + NADP+ + H2O <=> 2-Oxoglutarate + NADPH + H+ (R00264, EC 1.2.1.26). Catalysed by 2,5-dioxopentanoate dehydrogenase: FD63_07150.

Further reactions
* L-Alanine <=> D-Alanine (R00401, EC 5.1.1.1). Catalysed by alanine racemase: alr (FD63_17050).
* D-Alanine => D-Alanyl-D-alanine. ATP + 2 D-Alanine <=> ADP + Orthophosphate + D-Alanyl-D-alanine (R01150, EC 6.3.2.4). Catalysed by D-alanine-D-alanine ligase: FD63_01145, FD63_15995.
* N-Acetyl-D-glutamate <=> N-Acetyl-L-glutamate (R13097, EC 5.1.1.25). Catalysed by L-Ala-D/L-Glu epimerase / N-acetyl-D-glutamate racemase: FD63_02160.
* D-Phenylalanine => Phenylpyruvate. D-Phenylalanine + H2O + Quinone <=> Phenylpyruvate + Ammonia + Hydroquinone (R01374, EC 1.4.5.1). Catalysed by D-amino-acid dehydrogenase: FD63_06635, FD63_17055.
* LL-2,6-Diaminoheptanedioate <=> meso-2,6-Diaminoheptanedioate (R02735, EC 5.1.1.7). Catalysed by diaminopimelate epimerase: FD63_03005.
* meso-2,6-Diaminoheptanedioate => L-Lysine. meso-2,6-Diaminoheptanedioate <=> L-Lysine + CO2 (R00451, EC 4.1.1.20). Catalysed by bifunctional diaminopimelate decarboxylase / aspartate kinase: FD63_12895.

Compounds on the reference map, across all species
Pyruvate; L-Glutamate; 2-Oxoglutarate; Oxaloacetate; Glycine; L-Alanine; L-Lysine; L-Aspartate; L-Arginine; L-Glutamine; L-Serine; L-Methionine; L-Ornithine; L-Phenylalanine; Acetaldehyde; L-Cysteine; D-Alanine; Putrescine; L-Histidine; L-Proline; Phenylpyruvate; L-Threonine; D-Glutamate; D-Aspartate; 5-Aminopentanoate; 2,5-Dioxopentanoate; D-Ornithine; N-Acetyl-L-glutamate; LL-2,6-Diaminoheptanedioate; meso-2,6-Diaminoheptanedioate; UDP-N-acetylmuramoyl-L-alanyl-D-glutamate; D-Lysine; D-Serine; D-Proline; D-Arginine; D-Cysteine; D-Glutamine; D-Threonine; D-Methionine; D-Alanyl-D-alanine; 5-Amino-2-oxopentanoic acid; Hydroxyproline; 4-Methylthio-2-oxobutanoic acid; Bacitracin; Cadaverine; D-Lombricine; 5-Oxo-D-proline; D-Phenylalanine; N-Phospho-D-lombricine; 6-Amino-2-oxohexanoate; 2-Amino-4-oxopentanoic acid; cis-4-Hydroxy-D-proline; 1-Pyrroline-2-carboxylate; 5-Guanidino-2-oxopentanoate; 5-D-Glutamyl-D-glutamyl-peptide; (2R,4S)-2,4-Diaminopentanoate; O-D-Alanyl-poly(ribitol phosphate); 1-Pyrroline-4-hydroxy-2-carboxylate; D-Alanyl-alanyl-poly(glycerolphosphate); (2R,5S)-2,5-Diaminohexanoate; N-Acetyl-D-phenylalanine; 2-Amino-5-oxohexanoate; Linatine; 2-Oxo-4-hydroxy-5-aminovalerate; Pyrrole-2-carboxylate; D-Histidine; Staphylopine; (2S)-2-Amino-4-{[(1R)-1-carboxy-2-(1H-imidazol-4-yl)ethyl]amino}butanoate; N-Acetyl-D-glutamate

Related pathways
* Glycolysis / Gluconeogenesis; Citrate cycle (TCA cycle); Alanine, aspartate and glutamate metabolism; Glycine, serine and threonine metabolism; Cysteine and methionine metabolism; Lysine biosynthesis; Lysine degradation; Arginine and proline metabolism; Histidine metabolism; Phenylalanine metabolism; Peptidoglycan biosynthesis; Pyruvate metabolism
